Pentose phosphate pathway in Paenibacillus taiwanensis DSM 18679
Subsystem of EMBL GEMs Paenibacillus taiwanensis DSM 18679, a genome-scale metabolic model of Paenibacillus taiwanensis DSM 18679. It holds 12 reactions and 12 genes.
The model file names no subsystems; reactions are grouped by the subsystem or pathway that their identifiers have in BiGG, VMH, KEGG or MetaCyc, so a group may be only a fragment of its pathway.

reaction | equation | compartment | EC | gene rule | PMID
EDA: 2-dehydro-3-deoxy-phosphogluconate aldolase | 2-Dehydro-3-deoxy-D-gluconate 6-phosphate => Glyceraldehyde 3-phosphate + Pyruvate | cytosol | 4.1.2.55 | WP_028545490.1 or WP_051287180.1 | -
TALA: Transaldolase | Glyceraldehyde 3-phosphate + Sedoheptulose 7-phosphate <=> D-Erythrose 4-phosphate + D-Fructose 6-phosphate | cytosol | 2.2.1.2 | - | -
TKT2: Transketolase | D-Erythrose 4-phosphate + D-Xylulose 5-phosphate <=> D-Fructose 6-phosphate + Glyceraldehyde 3-phosphate | cytosol | 2.2.1.1 | WP_028545927.1 | -
TKT1: Transketolase | Alpha-D-Ribose 5-phosphate + D-Xylulose 5-phosphate <=> Glyceraldehyde 3-phosphate + Sedoheptulose 7-phosphate | cytosol | 2.2.1.1 | WP_028545927.1 | -
PFK_3: Phosphofructokinase (s7p) | ATP + Sedoheptulose 7-phosphate => ADP + H+ + Sedoheptulose 1,7-bisphosphate | cytosol | 2.7.1.11 | WP_028546337.1 | -
SBP: Sedoheptulose-bisphosphatase | H2O + Sedoheptulose 1,7-bisphosphate => Phosphate + Sedoheptulose 7-phosphate | cytosol | 3.1.3.37 | WP_028546499.1 | -
G6PDH2r: Glucose 6-phosphate dehydrogenase | D-Glucose 6-phosphate + NADP+ <=> 6-phospho-D-glucono-1,5-lactone + H+ + NADPH | cytosol | 1.1.1.49 | WP_028546819.1 | -
PGL: 6-phosphogluconolactonase | 6-phospho-D-glucono-1,5-lactone + H2O => 6-Phospho-D-gluconate + H+ | cytosol | 3.1.1.31 | WP_028544858.1 | -
GND: Phosphogluconate dehydrogenase | 6-Phospho-D-gluconate + NADP+ => CO2 + NADPH + D-Ribulose 5-phosphate | cytosol | 1.1.1.44 | WP_028545022.1 or WP_028546629.1 | -
RPE: Ribulose 5-phosphate 3-epimerase | D-Ribulose 5-phosphate <=> D-Xylulose 5-phosphate | cytosol | 5.1.3.1 | WP_028545069.1 | -
RPI: Ribose-5-phosphate isomerase | Alpha-D-Ribose 5-phosphate <=> D-Ribulose 5-phosphate | cytosol | 5.3.1.6 | WP_028543900.1 | -
G6PI: Glucose 6 phosphate isomerase | D-Glucose 6-phosphate <=> Beta D glucose 6 phosphate | cytosol | 5.3.1.9 | WP_028545931.1 | -